# RNA biosynthesis > RNA polymerase II-dependent transcription > transcription elongation > PAF1C transcription initiation and elongation complex > component VIP3/SKI8

Organism: Ananas comosus
Source: MapMan bin assignment (PLAZA 5.0)

Genes assigned to this bin (1):
- LOC109719835 (WD repeat-containing protein VIP3)

Identifier: 15.3.5.1.6
Parent bin: RNA biosynthesis > RNA polymerase II-dependent transcription > transcription elongation > PAF1C transcription initiation and elongation complex
